# Cationic antimicrobial peptide (CAMP) resistance - Magnetospirillum gryphiswaldense MSR-1
KEGG pathway mgry01503
Organism: Magnetospirillum gryphiswaldense MSR-1 (Prokaryotes > Bacteria > Alphaproteobacteria > Magnetospirillum)
Projected from a reference pathway through KEGG orthologs, so not all of it need apply to this organism.
Class: Human Diseases > Drug resistance: antimicrobial

Cationic antimicrobial peptides (CAMPs) play an important role in host defense against microbial infection and are key components of the innate immune response. These are found among all classes of life ranging from prokaryotes to humans. In addition to the natural peptides, thousands of synthetic variants have been produced. CAMPs weaken the integrity of the bacterial inner and outer membranes and subsequently kill bacterial cells. On the other hand, bacteria have developed a number of mechanisms against CAMPs. These resistance mechanisms include decreased affinity to CAMPs by substitution of anionic cell surface constituents with cationic molecules; biosynthesis and crosslinking of cell envelope components; external trapping mechanisms that bind or neutralize the CAMPs by direct secretion of proteins, or the release of CAMPs binding molecules from the host cell surface; membrane efflux pumps; and production of peptidases.

Interactions and regulation (reference wiring, genes placed by orthology):
* Key: -> activation, -| inhibition, => induced expression, =| repressed expression, --- binding, -+- dissociation, ..> indirect effect, -/- lost interaction, ... state change.
* mdtA_2 group (mdtA_2, mdtA_3, MSR1_19340 [acrA], MSR1_29770 [acrA]) --- bepE_1
* the complex of mdtA_2 group + bepE_1 --- bepC_1
* lpxA -> KDO2-lipid A

Genes:
* amiC_3 (MSR1_07270): N-acetylmuramoyl-L-alanine amidase AmiC precursor [K01448; EC 3.5.1.28]
* hhoB (MSR1_07320): Putative serine protease HhoB precursor [K04771; EC 3.4.21.107]
* degP1 (MSR1_07790): putative periplasmic serine endoprotease DegP-like precursor [K04771; EC 3.4.21.107]
* mamE (MSR1_03360): magnetosome membrane protein MamE [K04771; EC 3.4.21.107]
* mamO (MSR1_03420): magnetosome membrane protein MamO [K04771; EC 3.4.21.107]
* mdtA_2 (MSR1_10810): Multidrug resistance protein MdtA precursor [K03585]
* mdtA_3 (MSR1_13360): Multidrug resistance protein MdtA precursor [K03585]
* MSR1_19340: multidrug resistance protein MdtN [K03585]
* MSR1_29770: multidrug resistance protein MdtN [K03585]
* bepE_1 (MSR1_10820): Efflux pump membrane transporter BepE [K18138]
* bepC_1 (MSR1_11870): Outer membrane efflux protein BepC precursor [K12340]
* lpxA (MSR1_10640): Acyl-[acyl-carrier-protein]--UDP-N-acetylglucosamine O-acyltransferase [K00677; EC 2.3.1.129]
